A KEGG organism pathway
Organism: Kribbella qitaiheensis (Prokaryotes > Bacteria > Actinomycetota > Kribbella)
Derived from the reference map by orthology, which does not show that the pathway is active here.

Interactions and regulation (reference wiring, genes placed by orthology):
- F1D05_24380 [penP] inhibits beta-Lactam antibiotics.
- beta-Lactam antibiotics inhibits F1D05_34890 [ftsI].
- beta-Lactam antibiotics indirectly activates F1D05_35205 [oppA] group (F1D05_35205 [oppA], F1D05_35210 [oppB], F1D05_35215 [oppC], F1D05_35220 [oppD], F1D05_35225 [oppF]).
- beta-Lactam antibiotics activates F1D05_06330 [blaR1].
- F1D05_35205 [oppA] group indirectly activates nagZ/F1D05_15075 [nagZ]/F1D05_24760 [nagZ].

Genes:
- F1D05_15075: glycoside hydrolase family 3 protein [K01207; EC 3.2.1.52]
- F1D05_24760: glycoside hydrolase family 3 protein [K01207; EC 3.2.1.52]
- nagZ (F1D05_33070): beta-N-acetylhexosaminidase [K01207; EC 3.2.1.52]
- F1D05_35205: ABC transporter substrate-binding protein [K15580]
- F1D05_35210: ABC transporter permease [K15581]
- F1D05_35215: ABC transporter permease [K15582]
- F1D05_35220: ABC transporter ATP-binding protein [K15583]
- F1D05_35225: dipeptide ABC transporter ATP-binding protein [K10823]
- F1D05_06330: M56 family metallopeptidase [K02172]
- F1D05_24380: serine hydrolase [K17836; EC 3.5.2.6]
- F1D05_34890: penicillin-binding protein 2 [K03587; EC 3.4.16.4]

Name of this pathway: beta-Lactam resistance - Kribbella qitaiheensis
KEGG pathway kqi01501
Class: Human Diseases > Drug resistance: antimicrobial
